Lysine biosynthesis in Allobacillus halotolerans BCRC 17939

Genome GCF_028743495.1 (Bacilli); 10 of 12 orthologous groups present.

- MetL1, Aspartate kinase (COG0527; EC 2.7.2.4): PT602_RS05575 (WP_216687390.1, 405 aa), PT602_RS06810 (WP_216686538.1, 453 aa)
- Asd, Aspartate-semialdehyde dehydrogenase (COG0136; EC 1.2.1.11): PT602_RS05570 (WP_216687389.1, 347 aa)
- DapA, 4-hydroxy-tetrahydrodipicolinate synthase (COG0329; EC 4.3.3.7): PT602_RS05580 (WP_216687405.1, 288 aa), PT602_RS10765 (WP_216687941.1, 305 aa), PT602_RS12390 (WP_216686709.1, 291 aa)
- DapB, 4-hydroxy-tetrahydrodipicolinate reductase (COG0289; EC 1.17.1.8): PT602_RS06270 (WP_144158874.1, 267 aa)
- DapD, Tetrahydrodipicolinate N-succinyltransferase (COG2171; EC 2.3.1.117): PT602_RS04465 (WP_186278508.1, 239 aa)
- AbgB, N-acetyldiaminopimelate deacetylase (COG1473; EC 3.5.1.47): PT602_RS03465 (WP_274236957.1, 390 aa), PT602_RS04470 (WP_144159852.1, 370 aa)
- DapF, Diaminopimelate epimerase (COG0253; EC 5.1.1.7): PT602_RS09200 (WP_216686969.1, 289 aa)
- LysA, Diaminopimelate decarboxylase (COG0019; EC 4.1.1.20): PT602_RS06595 (WP_144158691.1, 425 aa)
- ARO8, 2-aminoadipate aminotransferase (COG1167; EC 2.6.1.39): PT602_RS12330 (WP_216686700.1, 398 aa)
- Saccharopine reductase, EC 1.5.1.10 (COG1748): PT602_RS09675 (WP_216687753.1, 390 aa)
Not found in this genome: LysX (COG0189), Lys2b (COG3320)
